Monobactam biosynthesis - Corynebacterium auris
KEGG pathway caui00261
Organism: Corynebacterium auris (Prokaryotes > Bacteria > Actinomycetota > Corynebacterium)
Derived from the reference map by orthology, which does not show that the pathway is active here.
Only part of this genome's gene assignments is listed here.
Class: Metabolism > Biosynthesis of other secondary metabolites

Monobactams are beta-lactam antibiotics containing a monocyclic beta-lactam nucleus, which is structurally different from penicillin and cephalosporin core structures with another fused ring. This diagram shows biosynthesis of nocardicin A, a naturally occurring monobactam, via the pentapeptide formed by condensation of L-4-hydroxyphenylglycine (L-pHPG), L-arginine and L-serine. Other naturally occurring monobactams are also shown but the biosynthetic pathway is not yet fully characterized. Sulfazecin and other 3-aminomonobactamic acid derivatives are derived from serine or threonine, and tabtoxinine-beta-lactam is a phytotoxin. Aztreonam, a synthetic monobactam originally isolated as SQ 26,180 from Chromobacterium violaceum, is the first clinically used monobactam.

Reactions:
L-Aspartate => 4-Phospho-L-aspartate. ATP + L-Aspartate <=> ADP + 4-Phospho-L-aspartate (R00480, EC 2.7.2.4). Catalysed by aspartate kinase: lysC (CAURIS_00835).
Sulfate => Adenylyl sulfate. ATP + Sulfate <=> Diphosphate + Adenylyl sulfate (R00529, EC 2.7.7.4). Catalysed by sulfate adenylyltransferase subunit 1: cysNC (CAURIS_10135); sulfate adenylyltransferase subunit 2: cysD (CAURIS_10140).
Pyruvate + L-Aspartate 4-semialdehyde => (2S,4S)-4-Hydroxy-2,3,4,5-tetrahydrodipicolinate. L-Aspartate 4-semialdehyde + Pyruvate <=> (2S,4S)-4-Hydroxy-2,3,4,5-tetrahydrodipicolinate + H2O (R10147, EC 4.3.3.7). Catalysed by 4-hydroxy-tetrahydrodipicolinate synthase: dapA1 (CAURIS_06665), dapA2 (CAURIS_06870).
(2S,4S)-4-Hydroxy-2,3,4,5-tetrahydrodipicolinate => 2,3,4,5-Tetrahydrodipicolinate. 2,3,4,5-Tetrahydrodipicolinate + NAD+ + H2O <=> (2S,4S)-4-Hydroxy-2,3,4,5-tetrahydrodipicolinate + NADH + H+ (R04198, EC 1.17.1.8). Catalysed by 4-hydroxy-tetrahydrodipicolinate reductase: dapB (CAURIS_06880).
(2S,4S)-4-Hydroxy-2,3,4,5-tetrahydrodipicolinate => 2,3,4,5-Tetrahydrodipicolinate. 2,3,4,5-Tetrahydrodipicolinate + NADP+ + H2O <=> (2S,4S)-4-Hydroxy-2,3,4,5-tetrahydrodipicolinate + NADPH + H+ (R04199, EC 1.17.1.8). Catalysed by 4-hydroxy-tetrahydrodipicolinate reductase: dapB.

Other genes on the map:
asd (CAURIS_00840): aspartate-semialdehyde dehydrogenase [K00133; EC 1.2.1.11]
